# Integrated stress response (ISR) signaling pathway - Chitinophaga horti
KEGG pathway chor04156
Organism: Chitinophaga horti (Prokaryotes > Bacteria > Bacteroidota > Chitinophaga)
The steps and any description are KEGG's general ones. This genome's genes are matched to them by orthology.
Only part of this genome's gene assignments is listed here.
Class: Cellular Processes > Cell growth and death

Genes:
dnaK (MKQ68_14655): molecular chaperone DnaK [K04043]
groL (MKQ68_03900): chaperonin GroEL [K04077; EC 5.6.1.7]
htpG (MKQ68_25675): molecular chaperone HtpG [K04079]
